Cell wall organisation > hemicellulose > xyloglucan > modification and degradation > 1,6-alpha-xylosidase
Sorghum bicolor, MapMan bin assignment (PLAZA 5.0)

Identifier: 21.2.1.2.5
Parent bin: Cell wall organisation > hemicellulose > xyloglucan > modification and degradation

Genes assigned to this bin (1):
- LOC8073357 (alpha-xylosidase 1)
